A KEGG organism pathway
Organism: Chloracidobacterium validum (Prokaryotes > Bacteria > Acidobacteriota > Chloracidobacterium)
Genes are placed on KEGG's reference pathway by orthology. The organism may not use every step.

Reaction sequence 1:
1) beta-D-Glucose 6-phosphate => D-Glucono-1,5-lactone 6-phosphate. beta-D-Glucose 6-phosphate + NADP+ <=> D-Glucono-1,5-lactone 6-phosphate + NADPH + H+ (R02736, EC 1.1.1.363, 1.1.1.49). Catalysed by glucose-6-phosphate 1-dehydrogenase: zwf (J8C06_05260). Alternatively: beta-D-Glucose 6-phosphate + NAD+ <=> D-Glucono-1,5-lactone 6-phosphate + NADH + H+ (R10907, EC 1.1.1.363). Catalysed by glucose-6-phosphate 1-dehydrogenase: zwf.
2) D-Glucono-1,5-lactone 6-phosphate => 6-Phospho-D-gluconate. D-Glucono-1,5-lactone 6-phosphate + H2O <=> 6-Phospho-D-gluconate (R02035, EC 3.1.1.31). Catalysed by 6-phosphogluconolactonase: pgl (J8C06_05250).
3) 6-Phospho-D-gluconate => D-Ribulose 5-phosphate. 6-Phospho-D-gluconate + NADP+ <=> D-Ribulose 5-phosphate + CO2 + NADPH + H+ (R01528, EC 1.1.1.44). Catalysed by 6-phosphogluconate dehydrogenase: gndA (J8C06_05265). Alternatively: 6-Phospho-D-gluconate + NAD+ <=> D-Ribulose 5-phosphate + CO2 + NADH + H+ (R10221, EC 1.1.1.343). Catalysed by 6-phosphogluconate dehydrogenase: gndA.
4) D-Ribulose 5-phosphate <=> D-Xylulose 5-phosphate (R01529, EC 5.1.3.1). Catalysed by ribulose-phosphate 3-epimerase: J8C06_08890.
5) From the product of step 3: D-Ribulose 5-phosphate <=> D-Ribose 5-phosphate. D-Ribose 5-phosphate <=> D-Ribulose 5-phosphate (R01056, EC 5.3.1.6). Catalysed by ribose 5-phosphate isomerase B: rpiB (J8C06_05210).
6) D-Ribose 5-phosphate + D-Xylulose 5-phosphate <=> Sedoheptulose 7-phosphate + D-Glyceraldehyde 3-phosphate. Sedoheptulose 7-phosphate + D-Glyceraldehyde 3-phosphate <=> D-Ribose 5-phosphate + D-Xylulose 5-phosphate (R01641, EC 2.2.1.1). Catalysed by transketolase: tkt (J8C06_05275), tkt (J8C06_05285).
7) Sedoheptulose 7-phosphate + D-Glyceraldehyde 3-phosphate <=> D-Erythrose 4-phosphate + D-Fructose 6-phosphate (R08575, EC 2.2.1.2). Catalysed by transaldolase / glucose-6-phosphate isomerase: J8C06_05270.
8) D-Erythrose 4-phosphate + D-Xylulose 5-phosphate <=> D-Fructose 6-phosphate + D-Glyceraldehyde 3-phosphate. D-Fructose 6-phosphate + D-Glyceraldehyde 3-phosphate <=> D-Erythrose 4-phosphate + D-Xylulose 5-phosphate (R01067, EC 2.2.1.1). Catalysed by transketolase: tkt.
9) D-Fructose 6-phosphate <=> alpha-D-Glucose 6-phosphate. alpha-D-Glucose 6-phosphate <=> D-Fructose 6-phosphate (R13199, EC 5.3.1.9). Catalysed by transaldolase / glucose-6-phosphate isomerase: J8C06_05270.
10) alpha-D-Glucose 6-phosphate <=> beta-D-Glucose 6-phosphate (R02739, EC 5.3.1.9). Catalysed by transaldolase / glucose-6-phosphate isomerase: J8C06_05270.

Further reactions:
- D-Fructose 6-phosphate => D-Fructose 1,6-bisphosphate. ATP + D-Fructose 6-phosphate <=> ADP + D-Fructose 1,6-bisphosphate (R00756, EC 2.7.1.11). Catalysed by 6-phosphofructokinase 1: J8C06_12270; ATP-dependent phosphofructokinase / diphosphate-dependent phosphofructokinase: J8C06_02370.
- D-Fructose 1,6-bisphosphate <=> D-Glyceraldehyde 3-phosphate. D-Fructose 1,6-bisphosphate <=> Glycerone phosphate + D-Glyceraldehyde 3-phosphate (R01068, EC 4.1.2.13). Catalysed by fructose-bisphosphate aldolase, class I: J8C06_07180.
- 2-Dehydro-3-deoxy-6-phospho-D-gluconate <=> D-Glyceraldehyde 3-phosphate + Pyruvate (R05605, EC 4.1.2.14). Catalysed by 2-dehydro-3-deoxyphosphogluconate aldolase / (4S)-4-hydroxy-2-oxoglutarate aldolase: J8C06_06440.
- D-Ribose 5-phosphate <=> 5-Phospho-alpha-D-ribose 1-diphosphate. ATP + D-Ribose 5-phosphate <=> AMP + 5-Phospho-alpha-D-ribose 1-diphosphate (R01049, EC 2.7.6.1). Catalysed by ribose-phosphate pyrophosphokinase: J8C06_06575.
- D-Fructose 6-phosphate <=> D-Fructose 1,6-bisphosphate. Diphosphate + D-Fructose 6-phosphate <=> Orthophosphate + D-Fructose 1,6-bisphosphate (R00764, EC 2.7.1.90). Catalysed by ATP-dependent phosphofructokinase / diphosphate-dependent phosphofructokinase: J8C06_02370.
- D-Fructose 1,6-bisphosphate => D-Fructose 6-phosphate. D-Fructose 1,6-bisphosphate + H2O <=> D-Fructose 6-phosphate + Orthophosphate (R00762, EC 3.1.3.11). Catalysed by fructose-1,6-bisphosphatase II / sedoheptulose-1,7-bisphosphatase: glpX (J8C06_05550).
- alpha-D-Glucose 6-phosphate <=> beta-D-Fructose 6-phosphate (R02740, EC 5.3.1.9). Catalysed by transaldolase / glucose-6-phosphate isomerase: J8C06_05270.
- D-Gluconic acid => 6-Phospho-D-gluconate. ATP + D-Gluconic acid <=> ADP + 6-Phospho-D-gluconate (R01737, EC 2.7.1.12). Catalysed by gluconokinase: J8C06_05595.
- beta-D-Glucose <=> D-Glucono-1,5-lactone. beta-D-Glucose + NAD+ <=> D-Glucono-1,5-lactone + NADH + H+ (R01520, EC 1.1.1.47). Catalysed by glucose 1-dehydrogenase: J8C06_12525.
- beta-D-Glucose <=> D-Glucono-1,5-lactone. beta-D-Glucose + NADP+ <=> D-Glucono-1,5-lactone + NADPH + H+ (R01521, EC 1.1.1.47). Catalysed by glucose 1-dehydrogenase: J8C06_12525.
- 2-Deoxy-D-ribose 5-phosphate <=> D-Glyceraldehyde 3-phosphate. 2-Deoxy-D-ribose 5-phosphate <=> D-Glyceraldehyde 3-phosphate + Acetaldehyde (R01066, EC 4.1.2.4). Catalysed by deoxyribose-phosphate aldolase: deoC (J8C06_03420).

This pathway is Pentose phosphate pathway - Chloracidobacterium validum.
KEGG pathway cvl00030
Class: Metabolism > Carbohydrate metabolism

Modules complete in this genome:
- Pentose phosphate pathway (Pentose phosphate cycle) (M00004)
- PRPP biosynthesis, ribose-5P => PRPP (M00005)
- Pentose phosphate pathway, oxidative phase, glucose-6P => ribulose-5P (M00006)
- Pentose phosphate pathway, non-oxidative phase, fructose-6P => ribose-5P (M00007)
